Lipid metabolism > fatty acid metabolism > acetyl-CoA carboxylation > polymeric acetyl-CoA carboxylase complex > carboxyltransferase subunit beta
Spirodela polyrhiza, MapMan bin assignment (MapMan store resource 545)

Identifier: 5.1.3.2.2
Parent bin: Lipid metabolism > fatty acid metabolism > acetyl-CoA carboxylation > polymeric acetyl-CoA carboxylase complex

Genes assigned to this bin (1):
- yp_004769639.1
